A KEGG organism pathway
Organism: Gilliamella apicola (Prokaryotes > Bacteria > other Gammaproteobacteria > Gilliamella)
Genes are placed on KEGG's reference pathway by orthology. The organism may not use every step.

Reactions
* 1D-myo-Inositol 3-phosphate => myo-Inositol. 1D-myo-Inositol 3-phosphate + H2O <=> myo-Inositol + Orthophosphate (R01187, EC 3.1.3.25). Catalysed by myo-inositol-1(or 4)-monophosphatase: GAPWK_0113.
* Inositol 1-phosphate => myo-Inositol. Inositol 1-phosphate + H2O <=> myo-Inositol + Orthophosphate (R01185, EC 3.1.3.25). Catalysed by myo-inositol-1(or 4)-monophosphatase: GAPWK_0113.
* Glycerone phosphate => D-Glyceraldehyde 3-phosphate. D-Glyceraldehyde 3-phosphate <=> Glycerone phosphate (R01015, EC 5.3.1.1). Catalysed by triosephosphate isomerase (TIM): GAPWK_1816.
* myo-Inositol 4-phosphate => myo-Inositol. myo-Inositol 4-phosphate + H2O <=> myo-Inositol + Orthophosphate (R01186, EC 3.1.3.25). Catalysed by myo-inositol-1(or 4)-monophosphatase: GAPWK_0113.

This pathway is Inositol phosphate metabolism - Gilliamella apicola.
KEGG pathway gap00562
Class: Metabolism > Carbohydrate metabolism
